L-proline degradation into L-glutamate in Phyllobacterium myrsinacearum

Class: Amino-acid degradation. Proteins placed by automatic annotation (unreviewed entries).

Sub-pathway: L-glutamate from L-proline
Step 2 of 2: L-glutamate gamma-semialdehyde dehydrogenase (EC 1.2.1.88); proline dehydrogenase (EC 1.5.5.2). Genes: C5750_00965 (A0A2S9JWP3), FHW16_004315 (A0A839EP31)
  L-glutamate 5-semialdehyde + NAD(+) + H2O = L-glutamate + NADH + 2 H(+) [RHEA:30235]
  L-proline + a quinone = (S)-1-pyrroline-5-carboxylate + a quinol + H(+) [RHEA:23784]
